mannitol biosynthesis

Organism: Zea mays Ki11
Source: MaizeGDB_E2P2_Ki11 E2P2 pathway table (computationally predicted pathway/genome database)

Identifier: PWY-3881
Pathway class: Alditol Biosynthesis
Evidence in the reference record: computational

Summary (from the reference record of this pathway):
Mannitol, a six carbon polyol, is the most widely distributed sugar alcohol in nature and has been reported in more than 100 species of vascular plants. Mannitol is known as a 'compatible solute' because its accumulation does not interfere with normal metabolism. High compatible solute concentrations prevent loss of water or balance salt accumulation; however protection may also occur at concentrations too low for significant osmotic effects. It has been suggested that sugar alcohols, because of their water-like hydroxyl groups, may mimic the structure of water and maintain an artificial sphere of hydration around macromolecules. They have also been postulated as scavengers of activated oxygen species preventing peroxidation of lipids and resulting cell damage. In plants, mannitol comprises a significant portion of the soluble carbohydrates in many species. Mannitol synthesis occurs simultaneously with either sucrose synthesis or with raffinose saccharide synthesis. To date no plants have been found that only produce mannitol. Mannitol is a major photosynthetic product and form of transportable carbohydrate comprising 10 to 60% of the soluble carbohydrates. Additionally, mannitol-producing plants exhibit a high degree of salt tolerance. In higher plants, mannitol biosynthesis occurs via the isomerization of fructose-6-phosphate to mannose-6-phosphate which is in turn converted to mannitol-1-phosphate by the NADPH-dependent mannose-6-phosphate reductase, M6PR. The final step of conversion of mannitol-1-phosphate to mannitol is irreversible. Interestingly, transgenic Arabidopsis plants overexpressing Apium graveolens M6PR were shown to produce mannitol but also a mannitol-derivative: 1-O-β-D-glucopyranosyl-D-mannitol (GPM), one of two constituents of the industrial sweetener isomalt. Incidentally, these transgenic plants were also shown to have increased salt-tolerance without any observed phenotypical defects.

Reaction steps:
1. β-D-fructofuranose 6-phosphate <=> D-mannopyranose 6-phosphate (EC 5.3.1.8; MANNPISOM-RXN)
   enzyme: mannose-6-phosphate isomerase, encoded by Zm00030ab125620, Zm00030ab167450, Zm00030ab231370, Zm00030ab337360
2. D-mannopyranose 6-phosphate + NADPH + H+ => NADP+ + D-mannitol 1-phosphate (EC 1.1.1.224; MANNOSE-6-PHOSPHATE-6-REDUCTASE-RXN)
   enzyme: mannose-6-phosphate 6-reductase, encoded by Zm00030ab179490, Zm00030ab209810, Zm00030ab210050, Zm00030ab335130
3. H2O + D-mannitol 1-phosphate => phosphate + D-mannitol (EC 3.1.3.22; MANNITOL-1-PHOSPHATASE-RXN)
   enzyme: mannitol-1-phosphatase, encoded by Zm00030ab113160

Genes (9): Zm00030ab125620, Zm00030ab167450, Zm00030ab231370, Zm00030ab337360, Zm00030ab179490, Zm00030ab209810, Zm00030ab210050, Zm00030ab335130, Zm00030ab113160
